One subsystem of 16bestgem Saccharina japonica, a genome-scale metabolic model of Saccharina japonica: 3 reactions and 4 genes.

reaction | equation | compartment | EC | gene rule | PMID
Xylitol:NADP+ 4-oxidoreductase (L-xylulose-forming) | xylitol + NADP+ <=> L-xylulose + NADPH + H+ | cytosol | - | (SJ15785 and SJ12149) or (SJ15785) or (SJ12149) or (SJ18483) | -
RXN-14693 | D-glucopyranuronate <=> aldehydo-D-glucuronate | cytosol | - | - | -
L-glucuronate reductase | aldehydo-D-glucuronate + NADPH + H+ => L-gulonate + NADP+ | cytosol | - | SJ05644 | -

Subsystem: D-glucuronate degradation I